MapMan bin: Protein biosynthesis > ribosome biogenesis > large ribosomal subunit (LSU) > LSU proteome > component uL16
Species: Chenopodium quinoa
Database: MapMan bin assignment (MapMan store resource 546)
Identifier: 17.1.2.1.17
Parent bin: Protein biosynthesis > ribosome biogenesis > large ribosomal subunit (LSU) > LSU proteome

Genes assigned to this bin (4):
- aur62006309-ra
- aur62013819-ra
- aur62026355-ra
- aur62036899-ra
